Organism: Physcomitrium patens
Source: MapMan bin assignment (PLAZA 5.0)

Genes assigned to this bin (7):
- LOC112279537 (uncharacterized LOC112279537)
- LOC112279604 (uncharacterized LOC112279604)
- LOC112283023 (uncharacterized LOC112283023)
- Pp3c17_1050
- Pp3c17_19460
- Pp3c1_31120
- Pp3c4_22920

MapMan bin: Phytohormone action > signalling peptides > CRP (cysteine-rich-peptide) category > STIG1-peptide activity > STIG1/GRI-precursor polypeptide
Identifier: 11.10.2.2.1
Parent bin: Phytohormone action > signalling peptides > CRP (cysteine-rich-peptide) category > STIG1-peptide activity
